A KEGG organism pathway
Organism: Priestia koreensis (Prokaryotes > Bacteria > Bacilli > Priestia)
Genes are placed on KEGG's reference pathway by orthology. The organism may not use every step.

Reaction sequence 1:
Step 1: UDP-glucose => UDP-glucuronate. UDP-glucose + H2O + 2 NAD+ <=> UDP-glucuronate + 2 NADH + 2 H+ (R00286, EC 1.1.1.22). Catalysed by UDPglucose 6-dehydrogenase: IE339_04660.
Step 2: UDP-glucuronate <=> UDP-D-galacturonate (R01385, EC 5.1.3.6). Catalysed by UDP-glucuronate 4-epimerase: IE339_04605, IE339_20765.

Further reactions:
- D-Glucuronolactone <=> D-Glucarate. D-Glucuronolactone + NAD+ + 2 H2O <=> D-Glucarate + NADH + H+ (R02957, EC 1.2.1.3). Catalysed by aldehyde dehydrogenase (NAD+): IE339_03985, IE339_06995, IE339_12635, IE339_16350.
- 2,5-Dioxopentanoate <=> 2-Oxoglutarate. 2,5-Dioxopentanoate + NADP+ + H2O <=> 2-Oxoglutarate + NADPH + H+ (R00264, EC 1.2.1.3). Catalysed by aldehyde dehydrogenase (NAD+): IE339_03985, IE339_06995, IE339_12635, IE339_16350.
- 3-Dehydro-L-gulonate => 3-Dehydro-L-gulonate 6-phosphate. 3-Dehydro-L-gulonate + ATP <=> 3-Dehydro-L-gulonate 6-phosphate + ADP (R07127, EC 2.7.1.53). Catalysed by L-xylulokinase: IE339_10130.

The pathway described above: Ascorbate and aldarate metabolism - Priestia koreensis
KEGG pathway pks00053
Class: Metabolism > Carbohydrate metabolism

Modules complete in this genome:
- UDP-GlcA/GalA biosynthesis, UDP-Glc => UDP-GlcA => UDP-GalA (M00999)
